One subsystem of EMBL GEMs Streptomyces qinglanensis CGMCC 4 6825, a genome-scale metabolic model of Streptomyces qinglanensis CGMCC 4 6825: 8 reactions and 15 genes.
The model file names no subsystems; reactions are grouped by the subsystem or pathway that their identifiers have in BiGG, VMH, KEGG or MetaCyc, so a group may be only a fragment of its pathway.

- Cys-Gly + H2O -> L-Cysteine + Glycine in the cytosol. Alanyl aminopeptidase (cys-gly) (EC 3.4.13.18), encoded by WP_074998368.1 or WP_075001360.1 or WP_075003380.1.
- ATP + GTP + H2O + Sulfate -> Adenosine 5'-phosphosulfate + GDP + Phosphate + Diphosphate in the cytosol. Sulfate adenyltransferase (EC 2.7.7.4), encoded by WP_075003435.1 or (WP_074999942.1 and WP_074999943.1).
- Adenosine 5'-phosphosulfate + ATP -> ADP + H+ + 3'-Phosphoadenylyl sulfate in the cytosol. Adenylyl-sulfate kinase (EC 2.7.1.25), encoded by WP_074999944.1 or (WP_074999942.1 and WP_074999943.1).
- 3'-Phosphoadenylyl sulfate + Reduced thioredoxin -> 2 H+ + Adenosine 3',5'-bisphosphate + Sulfite + Oxidized thioredoxin in the cytosol. Phosphoadenylyl-sulfate reductase (thioredoxin) (EC 1.8.4.8), encoded by WP_074999065.1 or WP_074999945.1 or WP_075000817.1.
- H2O + Adenosine 3',5'-bisphosphate -> AMP + Phosphate in the cytosol. 3',5'-bisphosphate nucleotidase (EC 3.1.3.7), no gene assigned.
- Acetyl-CoA + L-Serine <-> O-Acetyl-L-serine + CoA in the cytosol. Serine O-acetyltransferase (EC 2.3.1.30), encoded by WP_027759495.1.
- O-Acetyl-L-serine + Hydrogen sulfide -> Acetate + L-Cysteine + H+ in the cytosol. Cysteine synthase (EC 2.5.1.65), encoded by WP_074999650.1 or WP_075000259.1 or WP_075001521.1.
- O-Acetyl-L-serine + Thiosulfate -> Acetate + S-Sulfo-L-cysteine in the cytosol. O-acetyl-L-serine sulfhydrylase (EC 2.5.1.47), encoded by WP_075000259.1 or WP_075001960.1.

Genes: WP_074999944.1, WP_074999942.1, WP_074999943.1, WP_074998368.1, WP_075001360.1, WP_075003380.1, WP_074999650.1, WP_075000259.1, WP_075001521.1, WP_074999065.1, WP_074999945.1, WP_075000817.1, WP_075003435.1, WP_027759495.1, WP_075001960.1

Subsystem: Cysteine Metabolism